Murein Recycling in Longispora albida DSM 44784
Subsystem of EMBL GEMs Longispora albida DSM 44784, a genome-scale metabolic model of Longispora albida DSM 44784. It holds 14 reactions and 14 genes.
The model file names no subsystems; reactions are grouped by the subsystem or pathway that their identifiers have in BiGG, VMH, KEGG or MetaCyc, so a group may be only a fragment of its pathway.

reaction | equation | compartment | EC | gene rule | PMID
N-acetylglucosamine kinase | N-Acetyl-D-glucosamine + ATP => N-Acetyl-D-glucosamine 6-phosphate + ADP + H+ | cytosol | 2.7.1.59 | WP_083936712.1 | -
Murein D,D-endopeptidase (murein5px4p) (periplasm) | H2O + Two disacharide linked murein units, pentapeptide crosslinked tetrapeptide (A2pm->D-ala) (middle of chain) => Two linked disacharide pentapeptide and tetrapeptide murein units (uncrosslinked, middle of chain) | periplasm | - | WP_083937095.1 | -
Murein D,D-endopeptidase (murein4px4px4p) (periplasm) | H2O + Three disacharide linked murein units (tetrapeptide crosslinked tetrapeptide (A2pm->D-ala) & tetrapeptide corsslinked tetrapeptide (A2pm->D-ala)) (middle of chain) => Three disacharide linked murein units (tetrapeptide crosslinked tetrapeptide (A2pm->D-ala), one uncrosslinked tetrapaptide) (middle of chain) | periplasm | - | WP_083937095.1 | -
Murein lytic transglycosylase (murein4px4p4p) (periplasm) | Three disacharide linked murein units (tetrapeptide crosslinked tetrapeptide (A2pm->D-ala), one uncrosslinked tetrapaptide) (middle of chain) => N-Acetyl-D-glucosamine(anhydrous)N-Acetylmuramyl-tetrapeptide + Two disacharide linked murein units, tetrapeptide corsslinked tetrapeptide (A2pm->D-ala) (middle of chain) | periplasm | - | WP_018349370.1 or WP_085985743.1 | -
N-Acetyl-D-glucosamine(anhydrous)N-Acetylmuramyl-tetrapeptide amidase (periplasm) | N-Acetyl-D-glucosamine(anhydrous)N-Acetylmuramyl-tetrapeptide + H2O => L-alanine-D-glutamate-meso-2,6-diaminoheptanedioate-D-alanine + N-Acetyl-D-glucosamine(anhydrous)N-Acetylmuramic acid | periplasm | - | - | -
Tetrapeptide (LalaDgluMdapDala) transport via ABC system (periplasm) | ATP [cytosol] + H2O [cytosol] + L-alanine-D-glutamate-meso-2,6-diaminoheptanedioate-D-alanine [periplasm] => L-alanine-D-glutamate-meso-2,6-diaminoheptanedioate-D-alanine [cytosol] + ADP [cytosol] + H+ [cytosol] + Phosphate [cytosol] | several | - | WP_018347873.1 and WP_018347877.1 and WP_018349211.1 and WP_018350478.1 and WP_018351656.1 | -
UDP-N-acetylmuramate:L-alanyl-gamma-D-glutamyl-meso-diaminopimelate-D-alanine ligase | L-alanine-D-glutamate-meso-2,6-diaminoheptanedioate-D-alanine + ATP + UDP-N-acetylmuramate => ADP + H+ + Phosphate + UDP-N-acetylmuramoyl-L-alanyl-D-gamma-glutamyl-meso-2,6-diaminopimelate-D-alanine | cytosol | - | - | -
UDP-N-acetylmuramoyl-L-alanyl-D-gamma-glutamyl-meso-2,6-diaminopimelate-D-alanine L,D-carboxypeptidase | H2O + UDP-N-acetylmuramoyl-L-alanyl-D-gamma-glutamyl-meso-2,6-diaminopimelate-D-alanine => D-Alanine + UDP-N-acetylmuramoyl-L-alanyl-D-gamma-glutamyl-meso-2,6-diaminopimelate | cytosol | - | - | -
N-Acetyl-D-glucosamine(anhydrous)N-Acetylmuramyl-tetrapeptide L,D-carboxypeptidase (periplasmic) | N-Acetyl-D-glucosamine(anhydrous)N-Acetylmuramyl-tetrapeptide + H2O => D-Alanine + N-Acetyl-D-glucosamine(anhydrous)N-Acetylmuramyl-tripeptide | periplasm | - | - | -
N-Acetyl-D-glucosamine(anhydrous)N-Acetylmuramyl-tripeptide amidase (periplasm) | N-Acetyl-D-glucosamine(anhydrous)N-Acetylmuramyl-tripeptide + H2O => L-alanine-D-glutamate-meso-2,6-diaminoheptanedioate + N-Acetyl-D-glucosamine(anhydrous)N-Acetylmuramic acid | periplasm | - | - | -
Murein D,D-endopeptidase (murein4px4p) (periplasm) | H2O + Two disacharide linked murein units, tetrapeptide corsslinked tetrapeptide (A2pm->D-ala) (middle of chain) => Two linked disacharide tetrapeptide murein units (uncrosslinked, middle of chain) | periplasm | - | WP_083937095.1 | -
Murein lytic transglycosylase (murein4p4p) (periplasm) | Two linked disacharide tetrapeptide murein units (uncrosslinked, middle of chain) => 2 N-Acetyl-D-glucosamine(anhydrous)N-Acetylmuramyl-tetrapeptide | periplasm | - | WP_018349370.1 or WP_085985743.1 | -
Murein L,D-endopeptidase (murein5px3p) (periplasm) | H2O + Two disacharide linked murein units, pentapeptide corsslinked tripeptide (A2pm->A2pm) (middle of chain) => Two linked disacharide pentapeptide and tripeptide murein units (uncrosslinked, middle of chain) | periplasm | - | WP_018348183.1 or WP_018348900.1 or WP_018351469.1 or WP_018351470.1 or WP_083937225.1 | -
Murein lytic transglycosylase (murein4p3p) (periplasm) | Two linked disacharide tetrapeptide and tripeptide murein units (uncrosslinked, middle of chain) => N-Acetyl-D-glucosamine(anhydrous)N-Acetylmuramyl-tripeptide + N-Acetyl-D-glucosamine(anhydrous)N-Acetylmuramyl-tetrapeptide | periplasm | - | WP_018349370.1 or WP_085985743.1 | -